Clusters of the STRING functional association network
Organism: Ooceraea biroi

Mixed, incl. NOSIP mediated eNOS trafficking, and Hydrocarbon biosynthetic process: X777_16633 (Arginine kinase); X777_15166 (Nitric oxide synthase); DMN91_006320 (Nitric oxide synthase-interacting protein homolog); X777_15999 (Aldo-keto reductase family 1 member B10); DMN91_003545 (Cytochrome P450 4c3); X777_11584 (NADPH--cytochrome P450 reductase); DMN91_001655 (Methylmalonic aciduria and homocystinuria type D-like protein, mitocho)
GTP hydrolysis and joining of the 60S ribosomal subunit: DMN91_000400 (40S ribosomal protein S7); X777_15427 (40S ribosomal protein S19a); DMN91_005458 (60S acidic ribosomal protein P0); X777_11826 (60S ribosomal protein L35a); DMN91_009365 (60S ribosomal protein L10a); DMN91_011492 (60S ribosomal protein L36); DMN91_003816 (40S ribosomal protein S27); X777_10797 (60S ribosomal protein L34); DMN91_012600 (60S ribosomal protein L8); DMN91_001764 (60S ribosomal protein L13a); X777_09808 (40S ribosomal protein S29); X777_10399 (60S ribosomal protein L44); DMN91_003434 (60S ribosomal protein L17); DMN91_007066 (40S ribosomal protein S25); DMN91_003039 (Ribosomal protein L15); X777_08965 (60S ribosomal protein L24); DMN91_010410 (60S ribosomal protein L14); DMN91_011622 (40S ribosomal protein S10); DMN91_007065 (60S ribosomal protein L21); X777_08506 (60S ribosomal protein L35); DMN91_003322 (40S ribosomal protein S14); DMN91_000101 (Ribosomal protein L19); DMN91_006762 (40S ribosomal protein S9); DMN91_010090 (60S ribosomal protein L12); X777_03296 (60S ribosomal protein L6); X777_01210 (40S ribosomal protein S26); X777_14881 (40S ribosomal protein S12); X777_00315 (60S ribosomal protein L32); X777_15752 (40S ribosomal protein S4); X777_16666 (60S ribosomal protein L22); DMN91_008383 (40S ribosomal protein S21); X777_16057 (60S ribosomal protein L37a); DMN91_001434 (60S ribosomal protein L26); X777_15329 (40S ribosomal protein S20); X777_13536 (60S ribosomal protein L38); X777_13316 (60S ribosomal protein L28); DMN91_009964 (60S ribosomal protein L30); DMN91_009557 (Ubiquitin-40S ribosomal protein S27a); DMN91_010680 (40S ribosomal protein S13); DMN91_004223 (60S ribosomal protein L7a); DMN91_002614 (Ubiquitin-60S ribosomal protein L40); DMN91_003431 (60S ribosomal protein L27)
GTP hydrolysis and joining of the 60S ribosomal subunit: DMN91_005458 (60S acidic ribosomal protein P0); X777_11826 (60S ribosomal protein L35a); DMN91_009365 (60S ribosomal protein L10a); DMN91_001764 (60S ribosomal protein L13a); X777_10399 (60S ribosomal protein L44); DMN91_003434 (60S ribosomal protein L17); DMN91_007066 (40S ribosomal protein S25); X777_08965 (60S ribosomal protein L24); DMN91_010410 (60S ribosomal protein L14); DMN91_011622 (40S ribosomal protein S10); X777_08506 (60S ribosomal protein L35); DMN91_003322 (40S ribosomal protein S14); DMN91_000101 (Ribosomal protein L19); X777_01210 (40S ribosomal protein S26); X777_14881 (40S ribosomal protein S12); X777_00315 (60S ribosomal protein L32); DMN91_008383 (40S ribosomal protein S21); X777_16057 (60S ribosomal protein L37a); X777_13536 (60S ribosomal protein L38); DMN91_009964 (60S ribosomal protein L30); DMN91_009557 (Ubiquitin-40S ribosomal protein S27a); DMN91_010680 (40S ribosomal protein S13); DMN91_004223 (60S ribosomal protein L7a); DMN91_002614 (Ubiquitin-60S ribosomal protein L40); DMN91_003431 (60S ribosomal protein L27)
Purine metabolism: DMN91_008977 (Soluble guanylate cyclase 88E); X777_16627 (Ribonucleoside-diphosphate reductase subunit M2); DMN91_005530 (Nucleoside diphosphate kinase); X777_13612 (Adenylate cyclase type); DMN91_011425 (Adenosine deaminase-like protein); X777_12707 (Soluble calcium-activated nucleotidase); X777_12643 (Ribonucleoside-diphosphate reductase); DMN91_005702 (Thymidylate kinase); X777_11502 (High affinity cAMP-specific and IBMX-insensitive 3',5'-cyclic phosphod); DMN91_004444 (5'-nucleotidase); X777_10895 (Guanylate kinase); DMN91_009624 (Inosine triphosphate pyrophosphatase); DMN91_004049 (Phosphodiesterase); X777_08855 (Adenylate kinase isoenzyme); X777_07400 (Soluble guanylate cyclase 89Db); X777_06351 (Guanylate cyclase); X777_08722 (GMP synthase [glutamine-hydrolyzing]); X777_06329 (Guanylate cyclase); DMN91_005271 (DALR anticodon-binding domain-containing protein); X777_05768 (Inosine-5'-monophosphate dehydrogenase); X777_05753 (Uncharacterized protein); DMN91_007094 (Adenylate cyclase type); DMN91_007424 (Purine nucleoside phosphorylase); X777_05182 (Guanylate cyclase soluble subunit beta-1); X777_05186 (Head-specific guanylate cyclase); X777_02927 (Guanylate cyclase); DMN91_001864 (Ectonucleoside triphosphate diphosphohydrolase); DMN91_000679 (GMP reductase); X777_02928 (Guanylate cyclase); DMN91_010407 (Amidophosphoribosyltransferase); DMN91_002734 (Ribonucleoside-diphosphate reductase); X777_00863 (Adenylate kinase isoenzyme 6 homolog); DMN91_001001 (Putative adenylate kinase isoenzyme F38B2.4); X777_03173 (Guanylate cyclase); Adk2 (Adenylate kinase); X777_15863 (Adenylate cyclase type); DMN91_007811 (Bis(5'-nucleosyl)-tetraphosphatase [asymmetrical]); X777_00421 (Uncharacterized protein); X777_16812 (Cytosolic purine 5'-nucleotidase); DMN91_001123 (Adenosine deaminase CECR1); X777_13887 (Adenylate cyclase type); X777_13298 (Nucleoside diphosphate kinase); DMN91_010992 (Phosphodiesterase); X777_13921 (Phosphodiesterase); DMN91_008028 (Adenosine kinase); X777_07905 (AMP deaminase); DMN91_004124 (Adenine phosphoribosyltransferase); X777_07874 (Protein 5NUC); DMN91_008287 (Phosphodiesterase); X777_10128 (Phosphodiesterase); X777_07468 (Adenylosuccinate lyase); X777_07615 (Phosphodiesterase); Adk3 (GTP:AMP phosphotransferase, mitochondrial)
Purine metabolism: X777_16627 (Ribonucleoside-diphosphate reductase subunit M2); DMN91_005530 (Nucleoside diphosphate kinase); X777_13612 (Adenylate cyclase type); DMN91_011425 (Adenosine deaminase-like protein); X777_12707 (Soluble calcium-activated nucleotidase); X777_12643 (Ribonucleoside-diphosphate reductase); DMN91_005702 (Thymidylate kinase); X777_11502 (High affinity cAMP-specific and IBMX-insensitive 3',5'-cyclic phosphod); DMN91_004444 (5'-nucleotidase); X777_10895 (Guanylate kinase); DMN91_009624 (Inosine triphosphate pyrophosphatase); DMN91_004049 (Phosphodiesterase); X777_08855 (Adenylate kinase isoenzyme); X777_08722 (GMP synthase [glutamine-hydrolyzing]); DMN91_005271 (DALR anticodon-binding domain-containing protein); X777_05768 (Inosine-5'-monophosphate dehydrogenase); X777_05753 (Uncharacterized protein); DMN91_007094 (Adenylate cyclase type); DMN91_007424 (Purine nucleoside phosphorylase); DMN91_001864 (Ectonucleoside triphosphate diphosphohydrolase); DMN91_000679 (GMP reductase); DMN91_010407 (Amidophosphoribosyltransferase); DMN91_002734 (Ribonucleoside-diphosphate reductase); X777_00863 (Adenylate kinase isoenzyme 6 homolog); DMN91_001001 (Putative adenylate kinase isoenzyme F38B2.4); Adk2 (Adenylate kinase); X777_15863 (Adenylate cyclase type); X777_00421 (Uncharacterized protein); X777_16812 (Cytosolic purine 5'-nucleotidase); DMN91_001123 (Adenosine deaminase CECR1); X777_13887 (Adenylate cyclase type); X777_13298 (Nucleoside diphosphate kinase); DMN91_010992 (Phosphodiesterase); X777_13921 (Phosphodiesterase); DMN91_008028 (Adenosine kinase); X777_07905 (AMP deaminase); DMN91_004124 (Adenine phosphoribosyltransferase); X777_07874 (Protein 5NUC); DMN91_008287 (Phosphodiesterase); X777_07468 (Adenylosuccinate lyase); Adk3 (GTP:AMP phosphotransferase, mitochondrial)
Purine metabolism: X777_16627 (Ribonucleoside-diphosphate reductase subunit M2); DMN91_005530 (Nucleoside diphosphate kinase); DMN91_011425 (Adenosine deaminase-like protein); X777_12707 (Soluble calcium-activated nucleotidase); X777_12643 (Ribonucleoside-diphosphate reductase); DMN91_005702 (Thymidylate kinase); DMN91_004444 (5'-nucleotidase); X777_10895 (Guanylate kinase); DMN91_009624 (Inosine triphosphate pyrophosphatase); DMN91_004049 (Phosphodiesterase); X777_08855 (Adenylate kinase isoenzyme); X777_08722 (GMP synthase [glutamine-hydrolyzing]); DMN91_005271 (DALR anticodon-binding domain-containing protein); X777_05768 (Inosine-5'-monophosphate dehydrogenase); DMN91_007424 (Purine nucleoside phosphorylase); DMN91_001864 (Ectonucleoside triphosphate diphosphohydrolase); DMN91_000679 (GMP reductase); DMN91_010407 (Amidophosphoribosyltransferase); DMN91_002734 (Ribonucleoside-diphosphate reductase); X777_00863 (Adenylate kinase isoenzyme 6 homolog); DMN91_001001 (Putative adenylate kinase isoenzyme F38B2.4); Adk2 (Adenylate kinase); X777_16812 (Cytosolic purine 5'-nucleotidase); DMN91_001123 (Adenosine deaminase CECR1); X777_13298 (Nucleoside diphosphate kinase); DMN91_010992 (Phosphodiesterase); X777_13921 (Phosphodiesterase); DMN91_008028 (Adenosine kinase); X777_07905 (AMP deaminase); DMN91_004124 (Adenine phosphoribosyltransferase); X777_07874 (Protein 5NUC); X777_07468 (Adenylosuccinate lyase); Adk3 (GTP:AMP phosphotransferase, mitochondrial)
Purine metabolism: X777_16627 (Ribonucleoside-diphosphate reductase subunit M2); DMN91_005530 (Nucleoside diphosphate kinase); X777_12707 (Soluble calcium-activated nucleotidase); X777_12643 (Ribonucleoside-diphosphate reductase); DMN91_005702 (Thymidylate kinase); DMN91_004444 (5'-nucleotidase); X777_10895 (Guanylate kinase); DMN91_009624 (Inosine triphosphate pyrophosphatase); DMN91_004049 (Phosphodiesterase); X777_08855 (Adenylate kinase isoenzyme); X777_08722 (GMP synthase [glutamine-hydrolyzing]); X777_05768 (Inosine-5'-monophosphate dehydrogenase); DMN91_007424 (Purine nucleoside phosphorylase); DMN91_001864 (Ectonucleoside triphosphate diphosphohydrolase); DMN91_000679 (GMP reductase); DMN91_002734 (Ribonucleoside-diphosphate reductase); X777_00863 (Adenylate kinase isoenzyme 6 homolog); DMN91_001001 (Putative adenylate kinase isoenzyme F38B2.4); Adk2 (Adenylate kinase); X777_16812 (Cytosolic purine 5'-nucleotidase); DMN91_001123 (Adenosine deaminase CECR1); X777_13298 (Nucleoside diphosphate kinase); DMN91_010992 (Phosphodiesterase); X777_13921 (Phosphodiesterase); DMN91_008028 (Adenosine kinase); DMN91_004124 (Adenine phosphoribosyltransferase); X777_07874 (Protein 5NUC); Adk3 (GTP:AMP phosphotransferase, mitochondrial)
Purine metabolism: X777_12707 (Soluble calcium-activated nucleotidase); DMN91_004444 (5'-nucleotidase); DMN91_004049 (Phosphodiesterase); X777_08722 (GMP synthase [glutamine-hydrolyzing]); X777_05768 (Inosine-5'-monophosphate dehydrogenase); DMN91_007424 (Purine nucleoside phosphorylase); DMN91_001864 (Ectonucleoside triphosphate diphosphohydrolase); DMN91_000679 (GMP reductase); X777_16812 (Cytosolic purine 5'-nucleotidase); DMN91_001123 (Adenosine deaminase CECR1); DMN91_010992 (Phosphodiesterase); X777_13921 (Phosphodiesterase); DMN91_008028 (Adenosine kinase); DMN91_004124 (Adenine phosphoribosyltransferase); X777_07874 (Protein 5NUC); Adk3 (GTP:AMP phosphotransferase, mitochondrial)
cGMP effects, and Nucleotide metabolism: X777_12707 (Soluble calcium-activated nucleotidase); DMN91_004444 (5'-nucleotidase); DMN91_004049 (Phosphodiesterase); DMN91_010992 (Phosphodiesterase); X777_13921 (Phosphodiesterase)
Purine salvage, and 5-Nucleotidase/apyrase: DMN91_007424 (Purine nucleoside phosphorylase); DMN91_001123 (Adenosine deaminase CECR1); DMN91_008028 (Adenosine kinase); DMN91_004124 (Adenine phosphoribosyltransferase); X777_07874 (Protein 5NUC)
Phosphotransferase activity, phosphate group as acceptor, and Ribonucleoside-diphosphate reductase activity: X777_16627 (Ribonucleoside-diphosphate reductase subunit M2); DMN91_005530 (Nucleoside diphosphate kinase); X777_12643 (Ribonucleoside-diphosphate reductase); DMN91_005702 (Thymidylate kinase); X777_10895 (Guanylate kinase); DMN91_009624 (Inosine triphosphate pyrophosphatase); X777_08855 (Adenylate kinase isoenzyme); DMN91_002734 (Ribonucleoside-diphosphate reductase); X777_00863 (Adenylate kinase isoenzyme 6 homolog); DMN91_001001 (Putative adenylate kinase isoenzyme F38B2.4); Adk2 (Adenylate kinase); X777_13298 (Nucleoside diphosphate kinase)
Ribonucleoside-diphosphate reductase activity, and AAA domain: X777_16627 (Ribonucleoside-diphosphate reductase subunit M2); X777_12643 (Ribonucleoside-diphosphate reductase); DMN91_002734 (Ribonucleoside-diphosphate reductase); X777_00863 (Adenylate kinase isoenzyme 6 homolog); DMN91_001001 (Putative adenylate kinase isoenzyme F38B2.4)
Nucleoside diphosphate kinase activity, and Nucleotide metabolism: DMN91_005530 (Nucleoside diphosphate kinase); DMN91_005702 (Thymidylate kinase); X777_10895 (Guanylate kinase); DMN91_009624 (Inosine triphosphate pyrophosphatase); X777_13298 (Nucleoside diphosphate kinase)
Adenosine deaminase, and Purine ribonucleoside monophosphate biosynthesis: DMN91_011425 (Adenosine deaminase-like protein); DMN91_005271 (DALR anticodon-binding domain-containing protein); DMN91_010407 (Amidophosphoribosyltransferase); X777_07905 (AMP deaminase); X777_07468 (Adenylosuccinate lyase)
3,5-cyclic-AMP phosphodiesterase activity, and Adenylate cyclase, N-terminal: X777_11502 (High affinity cAMP-specific and IBMX-insensitive 3',5'-cyclic phosphod); X777_05753 (Uncharacterized protein); DMN91_007094 (Adenylate cyclase type); X777_15863 (Adenylate cyclase type); DMN91_008287 (Phosphodiesterase)
cGMP-mediated signaling, and cGMP biosynthesis: DMN91_008977 (Soluble guanylate cyclase 88E); X777_07400 (Soluble guanylate cyclase 89Db); X777_06351 (Guanylate cyclase); X777_06329 (Guanylate cyclase); X777_05182 (Guanylate cyclase soluble subunit beta-1); X777_05186 (Head-specific guanylate cyclase); X777_02927 (Guanylate cyclase); X777_02928 (Guanylate cyclase); X777_03173 (Guanylate cyclase); DMN91_007811 (Bis(5'-nucleosyl)-tetraphosphatase [asymmetrical]); X777_10128 (Phosphodiesterase); X777_07615 (Phosphodiesterase)
Heme NO-binding, and Bis(5-nucleosyl)-tetraphosphatase: DMN91_008977 (Soluble guanylate cyclase 88E); X777_07400 (Soluble guanylate cyclase 89Db); X777_05182 (Guanylate cyclase soluble subunit beta-1); X777_05186 (Head-specific guanylate cyclase); X777_03173 (Guanylate cyclase); DMN91_007811 (Bis(5'-nucleosyl)-tetraphosphatase [asymmetrical]); X777_07615 (Phosphodiesterase)
Mixed, incl. Pyrimidine nucleoside catabolic process, and Uridine kinase-like: X777_12434 (Xanthine dehydrogenase); X777_11206 (Guanine deaminase); X777_09252 (Single-strand selective monofunctional uracil DNA glycosylase); X777_09730 (Pyrimidine-specific ribonucleoside hydrolase rihA); X777_08805 (Uncharacterized protein); X777_09251 (tRNA-specific adenosine deaminase); X777_06601 (Uncharacterized protein); DMN91_004520 (Putative uridine-cytidine kinase); X777_06599 (Uncharacterized protein); DMN91_011567 (Uridine kinase); X777_01788 (Xanthine dehydrogenase); DMN91_005656 (S-methyl-5'-thioadenosine phosphorylase); DMN91_008941 (HD domain-containing protein); X777_14851 (Cytidine deaminase); DMN91_000722 (Uracil phosphoribosyltransferase-like protein); X777_14647 (tRNA-specific adenosine deaminase-like protein); X777_09405 (Uridine phosphorylase)
Pyrimidine nucleoside catabolic process, and Uridine kinase-like: X777_09252 (Single-strand selective monofunctional uracil DNA glycosylase); X777_09730 (Pyrimidine-specific ribonucleoside hydrolase rihA); X777_09251 (tRNA-specific adenosine deaminase); X777_06601 (Uncharacterized protein); DMN91_004520 (Putative uridine-cytidine kinase); DMN91_011567 (Uridine kinase); X777_14851 (Cytidine deaminase); DMN91_000722 (Uracil phosphoribosyltransferase-like protein); X777_14647 (tRNA-specific adenosine deaminase-like protein); X777_09405 (Uridine phosphorylase)
Pyrimidine salvage: DMN91_004520 (Putative uridine-cytidine kinase); DMN91_011567 (Uridine kinase); X777_14851 (Cytidine deaminase); DMN91_000722 (Uracil phosphoribosyltransferase-like protein); X777_09405 (Uridine phosphorylase)
Mixed, incl. Pyrimidine nucleobase biosynthetic process, and Cytochrome b5-like heme/steroid binding domain: X777_13699 (Dihydropyrimidinase); X777_12984 (G-protein coupled receptor); DMN91_006329 (Uridine 5'-monophosphate synthase); X777_12423 (Cytochrome b5); DMN91_002334 (Dihydroorotate dehydrogenase (quinone), mitochondrial); X777_12913 (Uncharacterized protein); DMN91_008597 (Vesicle transport protein GOT1B); DMN91_006040 (Cytochrome b5); X777_10944 (MOSC domain-containing protein 2, mitochondrial); X777_06254 (Uncharacterized protein); X777_06459 (Cytochrome b5); DMN91_000929 (NADH-cytochrome b5 reductase); X777_07120 (Uncharacterized protein); X777_06042 (Cytochrome b5 reductase); X777_06253 (Solute carrier family 23 member); X777_05948 (CAD protein); X777_03949 (Fatty-acid amide hydrolase); DMN91_011665 (39S ribosomal protein L37, mitochondrial); X777_01620 (Vanin-like protein); DMN91_006467 (Dihydropyrimidine dehydrogenase [NADP(+)]); DMN91_009983 (Stress-associated endoplasmic reticulum protein); DMN91_009982 (Uncharacterized protein); DMN91_006075 (Cytochrome b5); X777_04682 (Cytochrome b5); X777_00587 (NADH-cytochrome b5 reductase)
Mixed, incl. Pyrimidine nucleobase biosynthetic process, and Oxidoreductase FAD-binding domain: X777_13699 (Dihydropyrimidinase); X777_12984 (G-protein coupled receptor); DMN91_006329 (Uridine 5'-monophosphate synthase); X777_12423 (Cytochrome b5); DMN91_002334 (Dihydroorotate dehydrogenase (quinone), mitochondrial); X777_12913 (Uncharacterized protein); DMN91_008597 (Vesicle transport protein GOT1B); X777_10944 (MOSC domain-containing protein 2, mitochondrial); X777_06254 (Uncharacterized protein); DMN91_000929 (NADH-cytochrome b5 reductase); X777_07120 (Uncharacterized protein); X777_06042 (Cytochrome b5 reductase); X777_06253 (Solute carrier family 23 member); X777_05948 (CAD protein); DMN91_006467 (Dihydropyrimidine dehydrogenase [NADP(+)]); DMN91_006075 (Cytochrome b5); X777_04682 (Cytochrome b5); X777_00587 (NADH-cytochrome b5 reductase)
Pyrimidine biosynthesis, and NADH:cytochrome b5 reductase-like: X777_13699 (Dihydropyrimidinase); X777_12984 (G-protein coupled receptor); DMN91_006329 (Uridine 5'-monophosphate synthase); DMN91_002334 (Dihydroorotate dehydrogenase (quinone), mitochondrial); DMN91_008597 (Vesicle transport protein GOT1B); DMN91_000929 (NADH-cytochrome b5 reductase); X777_07120 (Uncharacterized protein); X777_05948 (CAD protein); DMN91_006467 (Dihydropyrimidine dehydrogenase [NADP(+)]); X777_00587 (NADH-cytochrome b5 reductase)
Pyrimidine nucleobase biosynthetic process, and Chitosome: X777_13699 (Dihydropyrimidinase); X777_12984 (G-protein coupled receptor); DMN91_006329 (Uridine 5'-monophosphate synthase); DMN91_008597 (Vesicle transport protein GOT1B); DMN91_006467 (Dihydropyrimidine dehydrogenase [NADP(+)])
Cytochrome b5-like heme/steroid binding domain: X777_12423 (Cytochrome b5); X777_10944 (MOSC domain-containing protein 2, mitochondrial); X777_06042 (Cytochrome b5 reductase); DMN91_006075 (Cytochrome b5); X777_04682 (Cytochrome b5)
Cytochrome b5, heme-binding site, and Ribosomal protein L37/S30: DMN91_006040 (Cytochrome b5); X777_06459 (Cytochrome b5); DMN91_011665 (39S ribosomal protein L37, mitochondrial); DMN91_009983 (Stress-associated endoplasmic reticulum protein); DMN91_009982 (Uncharacterized protein)
Molybdopterin synthase complex, and Coronin: X777_15240 (Molybdenum cofactor biosynthesis protein); X777_13252 (Coronin); X777_11900 (Gephyrin); DMN91_002582 (Rhythmically expressed gene 2 protein); X777_07791 (Molybdopterin synthase sulfur carrier subunit); Mocs2 (Molybdopterin synthase catalytic subunit)
Asparaginase, and Asparagine synthase: DMN91_012163 (Asparagine synthetase [glutamine-hydrolyzing]); X777_13619 (Endothelin-converting enzyme); DMN91_007312 (Putative L-asparaginase); DMN91_008960 (Adenylosuccinate synthetase); X777_15967 (L-asparaginase)
Phosphopantetheine binding, and Fatty acyl-CoA reductase: X777_00144 (Fatty acyl-CoA reductase); X777_00118 (Fatty acid synthase); X777_00056 (Fatty acid synthase); X777_04200 (Ketoacyl_synth_N domain-containing protein); X777_00049 (Fatty acyl-CoA reductase); X777_00004 (Uncharacterized protein); X777_16393 (Fatty acid synthase); X777_00059 (Fatty acid synthase); X777_03868 (Fatty acid synthase); X777_02484 (Fatty acid synthase); X777_15186 (Fatty acid synthase); X777_10519 (Tyrocidine synthase); X777_09847 (Uncharacterized protein); DMN91_001555 (Fatty acyl-CoA reductase); DMN91_009853 (Quinone oxidoreductase-like protein); X777_06541 (Fe2OG dioxygenase domain-containing protein); X777_06681 (Acyl-CoA synthetase family member); X777_05630 (Zinc-type alcohol dehydrogenase-like protein); X777_05699 (Fatty acid synthase); X777_06675 (Fatty acid synthase); X777_04313 (Fatty acid synthase); X777_03720 (Fatty acid synthase); X777_03718 (Fatty acid synthase); DMN91_000510 (Fatty acyl-CoA reductase); X777_03719 (Fatty acid synthase); X777_01616 (Fatty acyl-CoA reductase); X777_02998 (Protein-cysteine N-palmitoyltransferase Rasp); X777_01767 (Fatty acyl-CoA reductase); X777_02145 (Coiled-coil domain-containing protein); DMN91_002748 (RPE-spondin); X777_01940 (Fatty acyl-CoA reductase); X777_01021 (Uncharacterized protein); X777_01246 (Reticulon-4-interacting protein 1, mitochondrial); X777_15952 (Reticulon-4-interacting protein 1, mitochondrial); X777_13945 (Fatty acid synthase); X777_13950 (Fatty acyl-CoA reductase); X777_08174 (Synaptic vesicle membrane protein VAT-1-like protein-like protein); X777_13951 (Fatty acyl-CoA reductase); X777_08173 (Uncharacterized protein); X777_08313 (Uncharacterized protein); DMN91_002292 (Fatty acyl-CoA reductase); X777_08628 (Uncharacterized protein); DMN91_007880 (Fatty acyl-CoA reductase)
Phosphopantetheine binding, and Fatty acyl-CoA reductase: X777_00144 (Fatty acyl-CoA reductase); X777_00118 (Fatty acid synthase); X777_00056 (Fatty acid synthase); X777_04200 (Ketoacyl_synth_N domain-containing protein); X777_00049 (Fatty acyl-CoA reductase); X777_00004 (Uncharacterized protein); X777_16393 (Fatty acid synthase); X777_00059 (Fatty acid synthase); X777_03868 (Fatty acid synthase); X777_02484 (Fatty acid synthase); X777_15186 (Fatty acid synthase); X777_10519 (Tyrocidine synthase); DMN91_009853 (Quinone oxidoreductase-like protein); X777_06541 (Fe2OG dioxygenase domain-containing protein); X777_06681 (Acyl-CoA synthetase family member); X777_05699 (Fatty acid synthase); X777_06675 (Fatty acid synthase); X777_04313 (Fatty acid synthase); X777_03720 (Fatty acid synthase); X777_03718 (Fatty acid synthase); DMN91_000510 (Fatty acyl-CoA reductase); X777_03719 (Fatty acid synthase); X777_01616 (Fatty acyl-CoA reductase); X777_02998 (Protein-cysteine N-palmitoyltransferase Rasp); X777_01767 (Fatty acyl-CoA reductase); X777_02145 (Coiled-coil domain-containing protein); DMN91_002748 (RPE-spondin); X777_01940 (Fatty acyl-CoA reductase); X777_01246 (Reticulon-4-interacting protein 1, mitochondrial); X777_15952 (Reticulon-4-interacting protein 1, mitochondrial); X777_13945 (Fatty acid synthase); X777_13950 (Fatty acyl-CoA reductase); X777_08174 (Synaptic vesicle membrane protein VAT-1-like protein-like protein); X777_13951 (Fatty acyl-CoA reductase); X777_08173 (Uncharacterized protein); X777_08628 (Uncharacterized protein); DMN91_007880 (Fatty acyl-CoA reductase)
Phosphopantetheine binding, and Fatty acyl-CoA reductase: X777_00144 (Fatty acyl-CoA reductase); X777_00118 (Fatty acid synthase); X777_00056 (Fatty acid synthase); X777_00049 (Fatty acyl-CoA reductase); X777_16393 (Fatty acid synthase); X777_00059 (Fatty acid synthase); X777_03868 (Fatty acid synthase); X777_02484 (Fatty acid synthase); X777_15186 (Fatty acid synthase); X777_10519 (Tyrocidine synthase); DMN91_009853 (Quinone oxidoreductase-like protein); X777_06541 (Fe2OG dioxygenase domain-containing protein); X777_06681 (Acyl-CoA synthetase family member); X777_05699 (Fatty acid synthase); X777_06675 (Fatty acid synthase); X777_04313 (Fatty acid synthase); X777_03720 (Fatty acid synthase); DMN91_000510 (Fatty acyl-CoA reductase); X777_03719 (Fatty acid synthase); X777_02998 (Protein-cysteine N-palmitoyltransferase Rasp); X777_01767 (Fatty acyl-CoA reductase); X777_02145 (Coiled-coil domain-containing protein); DMN91_002748 (RPE-spondin); X777_01246 (Reticulon-4-interacting protein 1, mitochondrial); X777_15952 (Reticulon-4-interacting protein 1, mitochondrial); X777_13945 (Fatty acid synthase); X777_13950 (Fatty acyl-CoA reductase); X777_08174 (Synaptic vesicle membrane protein VAT-1-like protein-like protein); X777_13951 (Fatty acyl-CoA reductase); X777_08173 (Uncharacterized protein); X777_08628 (Uncharacterized protein)
